A KEGG organism pathway
Organism: Macrobrachium nipponense (oriental river prawn) (Eukaryotes > Animals > other Arthropods > Crustaceans)
Derived from the reference map by orthology, which does not show that the pathway is active here.

Reaction sequence 1 (genes listed for only part of it):
Step 1: L-Histidine => Urocanate. L-Histidine <=> Urocanate + Ammonia (R01168, EC 4.3.1.3). Catalysed by histidine ammonia-lyase: 135201719, 135201720.
Step 2: Urocanate => 4-Imidazolone-5-propanoate. 4-Imidazolone-5-propanoate <=> Urocanate + H2O (R02914, EC 4.2.1.49). Catalysed by urocanate hydratase: 135200754.
Step 3: 4-Imidazolone-5-propanoate => N-Formimino-L-glutamate. 4-Imidazolone-5-propanoate + H2O <=> N-Formimino-L-glutamate (R02288, EC 3.5.2.7). Catalysed by imidazolonepropionase: 135208784.
Step 4: N-Formimino-L-glutamate => N-Formyl-L-glutamate. Reaction R02286. No gene is listed for this step.
Step 5: N-Formyl-L-glutamate => L-Glutamate. Reaction R00525. No gene is listed for this step.
- Alternative to steps 4-5: N-Formimino-L-glutamate <=> L-Glutamate. 5-Formiminotetrahydrofolate + L-Glutamate <=> Tetrahydrofolate + N-Formimino-L-glutamate (R02287, EC 2.1.2.5). Catalysed by glutamate formiminotransferase / formiminotetrahydrofolate cyclodeaminase: 135197997.

Further reactions:
- Imidazole-4-acetaldehyde => Imidazole-4-acetate. Imidazole-4-acetaldehyde + NAD+ + H2O <=> Imidazole-4-acetate + NADH + H+ (R04065, EC 1.2.1.3). Catalysed by aldehyde dehydrogenase (NAD+): 135199003, 135213792, Aldh (135197990); aldehyde dehydrogenase family 9 member A1: 135226539; aldehyde dehydrogenase family 7 member A1: Aldh7A1 (135209160).
- Carnosine => L-Histidine. Carnosine + H2O <=> beta-Alanine + L-Histidine (R01166, EC 3.4.13.18). Catalysed by cytosolic nonspecific dipeptidase: Cndp2 (135197108).
- L-Histidine => Histamine. L-Histidine <=> Histamine + CO2 (R01167, EC 4.1.1.22). Catalysed by histidine decarboxylase: Hdc (135221991).
- Methylimidazole acetaldehyde => Methylimidazoleacetic acid. Methylimidazole acetaldehyde + NAD+ + H2O <=> Methylimidazoleacetic acid + NADH + H+ (R04996, EC 1.2.1.5). Catalysed by aldehyde dehydrogenase (NAD(P)+): 135200188, 135195675.
- Carnosine => beta-Alanyl-N(pi)-methyl-L-histidine. S-Adenosyl-L-methionine + Carnosine <=> S-Adenosyl-L-homocysteine + beta-Alanyl-N(pi)-methyl-L-histidine (R02144, EC 2.1.1.22). Catalysed by carnosine N-methyltransferase: 135209151.

This pathway is Histidine metabolism - Macrobrachium nipponense (oriental river prawn).
KEGG pathway mnz00340
Class: Metabolism > Amino acid metabolism

Modules complete in this genome:
- Histidine degradation, histidine => N-formiminoglutamate => glutamate (M00045)
